Organism: Ananas comosus
Source: MapMan bin assignment (PLAZA 5.0)

Component PIROGI (1):
- LOC109713898 (protein PIR)

Component NAP1 (1):
Aco025464

Component BRK1 (1):
- LOC109727076 (protein BRICK1)

Component (3):
- LOC109723764 (protein SCAR2-like)
- Aco010024
- LOC109718209 (SCAR-like protein 1)

Component ABIL (6):
Aco004457, Aco005555, Aco005834, Aco015827, LOC109716624, LOC109716967

MapMan bin: Cytoskeleton organisation > microfilament network > actin polymerisation > SCAR/WAVE ARP2/3-activating complex
Identifier: 20.2.2.2
Parent bin: Cytoskeleton organisation > microfilament network > actin polymerisation
Child terms with annotated genes: Cytoskeleton organisation > microfilament network > actin polymerisation > SCAR/WAVE ARP2/3-activating complex > component PIROGI (1); Cytoskeleton organisation > microfilament network > actin polymerisation > SCAR/WAVE ARP2/3-activating complex > component NAP1 (1); Cytoskeleton organisation > microfilament network > actin polymerisation > SCAR/WAVE ARP2/3-activating complex > component BRK1 (1); Cytoskeleton organisation > microfilament network > actin polymerisation > SCAR/WAVE ARP2/3-activating complex > component SCAR (3); Cytoskeleton organisation > microfilament network > actin polymerisation > SCAR/WAVE ARP2/3-activating complex > component ABIL (6)
